Pathway: Pyruvate metabolism - Notechis scutatus (mainland tiger snake)
KEGG pathway nss00620
Organism: Notechis scutatus (mainland tiger snake) (Eukaryotes > Animals > Reptiles > Squamata)
Derived from the reference map by orthology, which does not show that the pathway is active here.
Class: Metabolism > Carbohydrate metabolism

[Pyruvate oxidation, pyruvate => acetyl-CoA (module M00307, complete in this genome)]
1) Pyruvate + Thiamin diphosphate => 2-(alpha-Hydroxyethyl)thiamine diphosphate. Pyruvate + Thiamin diphosphate <=> 2-(alpha-Hydroxyethyl)thiamine diphosphate + CO2 (R00014, EC 1.2.4.1). Catalysed by pyruvate dehydrogenase E1 component subunit alpha: PDHA1 (113416840); pyruvate dehydrogenase E1 component subunit beta: PDHB (113429678).
2) 2-(alpha-Hydroxyethyl)thiamine diphosphate + Enzyme N6-(lipoyl)lysine <=> [Dihydrolipoyllysine-residue acetyltransferase] S-acetyldihydrolipoyllysine + Thiamin diphosphate (R03270, EC 1.2.4.1). Catalysed by pyruvate dehydrogenase E1 component subunit alpha: PDHA1; pyruvate dehydrogenase E1 component subunit beta: PDHB.
3) [Dihydrolipoyllysine-residue acetyltransferase] S-acetyldihydrolipoyllysine <=> Acetyl-CoA + Enzyme N6-(dihydrolipoyl)lysine. Acetyl-CoA + Enzyme N6-(dihydrolipoyl)lysine <=> CoA + [Dihydrolipoyllysine-residue acetyltransferase] S-acetyldihydrolipoyllysine (R02569, EC 2.3.1.12). Catalysed by pyruvate dehydrogenase E2 component (dihydrolipoyllysine-residue acetyltransferase): DLAT (113420839).
Alternative to steps 1-3: Pyruvate => Acetyl-CoA. Pyruvate + CoA + NAD+ <=> Acetyl-CoA + CO2 + NADH + H+ (R00209, EC 1.2.1.104). Catalysed by pyruvate dehydrogenase E1 component subunit alpha: PDHA1; pyruvate dehydrogenase E1 component subunit beta: PDHB; dihydrolipoyl dehydrogenase: DLD (113418354); pyruvate dehydrogenase E2 component (dihydrolipoyllysine-residue acetyltransferase): DLAT.
4) Enzyme N6-(dihydrolipoyl)lysine <=> Enzyme N6-(lipoyl)lysine. Enzyme N6-(dihydrolipoyl)lysine + NAD+ <=> Enzyme N6-(lipoyl)lysine + NADH + H+ (R07618, EC 1.8.1.4). Catalysed by dihydrolipoyl dehydrogenase: DLD.

[Further reactions]
(S)-Malate <=> Pyruvate + CO2. (S)-Malate + NADP+ <=> Pyruvate + CO2 + NADPH + H+ (R00216, EC 1.1.1.40). Catalysed by malate dehydrogenase (oxaloacetate-decarboxylating)(NADP+): ME1 (113410569), ME3 (113420547).
Oxaloacetate <=> (S)-Malate. (S)-Malate + NAD+ <=> Oxaloacetate + NADH + H+ (R00342, EC 1.1.1.37). Catalysed by malate dehydrogenase: MDH1 (113412684); malate dehydrogenase: MDH2 (113415157).
Phosphoenolpyruvate => Pyruvate. ATP + Pyruvate <=> ADP + Phosphoenolpyruvate (R00200, EC 2.7.1.40). Catalysed by pyruvate kinase: PKM (113422924), 113432117.
Acetyl phosphate => Acetate. Acetyl phosphate + H2O <=> Acetate + Orthophosphate (R00317, EC 3.6.1.7). Catalysed by acylphosphatase: ACYP1 (113410036), ACYP2 (113418046), 113426673.
Acetyl-CoA => Acetate. Acetyl-CoA + H2O <=> CoA + Acetate (R00227, EC 3.1.2.1). Catalysed by acetyl-CoA hydrolase: ACOT12 (113414852).
Acetate <=> Acetyl adenylate. ATP + Acetate <=> Diphosphate + Acetyl adenylate (R00316, EC 6.2.1.1). Catalysed by acetyl-CoA synthetase: 113410048, ACSS2 (113422862), ACSS1 (113423319).
Acetyl adenylate <=> Acetyl-CoA. Acetyl adenylate + CoA <=> AMP + Acetyl-CoA (R00236, EC 6.2.1.1). Catalysed by acetyl-CoA synthetase: 113410048, ACSS2, ACSS1.
Acetyl-CoA => Acetoacetyl-CoA. 2 Acetyl-CoA <=> CoA + Acetoacetyl-CoA (R00238, EC 2.3.1.9). Catalysed by acetyl-CoA C-acetyltransferase: ACAT2 (113417058), ACAT1 (113423790).
(S)-Malate <=> Pyruvate. (S)-Malate + NAD+ <=> Pyruvate + CO2 + NADH + H+ (R00214, EC 1.1.1.38). Catalysed by malate dehydrogenase (oxaloacetate-decarboxylating): ME2 (113411291).
Pyruvate => Oxaloacetate. ATP + Pyruvate + HCO3- <=> ADP + Orthophosphate + Oxaloacetate (R00344, EC 6.4.1.1). Catalysed by pyruvate carboxylase: PC (113424191).
Acetyl-CoA => Malonyl-CoA. ATP + Acetyl-CoA + HCO3- <=> ADP + Orthophosphate + Malonyl-CoA (R00742, EC 6.4.1.2). Catalysed by acetyl-CoA carboxylase / biotin carboxylase 2: ACACB (113423907); acetyl-CoA carboxylase / biotin carboxylase 1: ACACA (113420520).
(R)-Lactate => Pyruvate. (R)-Lactate + 2 Ferricytochrome c <=> Pyruvate + 2 Ferrocytochrome c + 2 H+ (R00197, EC 1.1.2.4). Catalysed by D-lactate dehydrogenase (cytochrome): LDHD (113420291).
Phosphoenolpyruvate => Pyruvate. Nucleoside triphosphate + Pyruvate <=> NDP + Phosphoenolpyruvate (R02320, EC 2.7.1.40). Catalysed by pyruvate kinase: PKM, 113432117.
Oxaloacetate <=> Phosphoenolpyruvate. GTP + Oxaloacetate <=> GDP + Phosphoenolpyruvate + CO2 (R00431, EC 4.1.1.32). Catalysed by phosphoenolpyruvate carboxykinase (GTP): PCK2 (113422287), 113428711, PCK1 (113428712).
Oxaloacetate <=> Phosphoenolpyruvate. ITP + Oxaloacetate <=> IDP + Phosphoenolpyruvate + CO2 (R00726, EC 4.1.1.32). Catalysed by phosphoenolpyruvate carboxykinase (GTP): PCK2, 113428711, PCK1.
(S)-Malate <=> Fumarate. (S)-Malate <=> Fumarate + H2O (R01082, EC 4.2.1.2). Catalysed by fumarate hydratase, class II: FH (113419079).
(S)-Lactate <=> Pyruvate. (S)-Lactate + NAD+ <=> Pyruvate + NADH + H+ (R00703, EC 1.1.1.27). Catalysed by L-lactate dehydrogenase: 113412570, LDHB (113419051).
Ethanol <=> Acetaldehyde. Ethanol + NADP+ <=> Acetaldehyde + NADPH + H+ (R00746, EC 1.1.1.2). Catalysed by alcohol dehydrogenase (NADP+): AKR1A1 (113410953).
Acetaldehyde <=> Acetate. Acetaldehyde + NAD+ + H2O <=> Acetate + NADH + H+ (R00710, EC 1.2.1.3). Catalysed by aldehyde dehydrogenase (NAD+): ALDH16A1 (113418544), ALDH2 (113426800); aldehyde dehydrogenase family 9 member A1: 113425065, ALDH9A1 (113425084); aldehyde dehydrogenase family 7 member A1: ALDH7A1 (113416103).
Ethanol <=> Acetaldehyde. Ethanol + NAD+ <=> Acetaldehyde + NADH + H+ (R00754, EC 1.1.1.1). Catalysed by S-(hydroxymethyl)glutathione dehydrogenase / alcohol dehydrogenase: 113415325; alcohol dehydrogenase 1/7: 113415326, ADH1C (113415327), 113415328, 113415330.
(R)-S-Lactoylglutathione => (R)-Lactate. (R)-S-Lactoylglutathione + H2O <=> Glutathione + (R)-Lactate (R01736, EC 3.1.2.6). Catalysed by hydroxyacylglutathione hydrolase: HAGH (113425662).
(R)-Lactaldehyde <=> Methylglyoxal. (R)-Lactaldehyde + NAD+ <=> Methylglyoxal + NADH + H+ (R02527, EC 1.1.1.79). Catalysed by glyoxylate/hydroxypyruvate reductase: GRHPR (113415515).
(R)-S-Lactoylglutathione <=> Methylglyoxal. (R)-S-Lactoylglutathione <=> Glutathione + Methylglyoxal (R02530, EC 4.4.1.5). Catalysed by lactoylglutathione lyase: GLO1 (113421133).

[Modules complete in this genome]
Pyruvate oxidation, pyruvate => acetyl-CoA (M00307)
